Pathway: Integrin signaling - Numida meleagris (helmeted guineafowl)
KEGG pathway nmel04518
Organism: Numida meleagris (helmeted guineafowl) (Eukaryotes > Animals > Birds > Galliformes)
Derived from the reference map by orthology, which does not show that the pathway is active here.

[Interactions and regulation (reference wiring, genes placed by orthology)]
* LAMC3 group (LAMC3, LAMB4, LAMA1, LAMA2, LAMA3, LAMA5, LAMA4, LAMB1, LAMB3, LAMC1, LAMC2, 110404947 [LAMB2], 110404948 [LAMB2]) activates the complex of ITGB1 + 110388403 [ITGA3].
* VCAM1 activates the complex of ITGA9 + ITGB1.
* FN1 activates ITGB1.
* FN1 activates the complex of ITGAV + ITGB1.
* COL1A2 group (COL1A2, COL2A1, COL4A4, COL4A3, COL4A5, COL4A6, COL4A1, COL4A2, COL6A6, COL6A3, COL6A2, COL6A1, COL9A1, COL9A3, 110388398 [COL1A], 110387441 [COL9A]) activates the complex of ITGB1 + ITGA1.
* LAMC3 group activates the complex of ITGB1 + ITGA1.
* COL1A2 group activates the complex of ITGA2 + ITGB1.
* LAMC3 group activates the complex of ITGA2 + ITGB1.
* CHAD activates the complex of ITGA2 + ITGB1.
* RELN activates the complex of ITGB1 + 110388403 [ITGA3].
* COMP group (COMP, THBS4, THBS2, THBS1) activates the complex of ITGB1 + 110388403 [ITGA3].
* LAMC3 group activates the complex of ITGB1 + ITGA6.
* SPP1 activates the complex of ITGA9 + ITGB1.
* TNR/TNN/TNC activates the complex of ITGA9 + ITGB1.
* VCAM1 activates the complex of ITGB1 + ITGA4.
* MADCAM1 activates the complex of ITGB1 + ITGA4.
* 110404211 [CDH1] activates ITGB7.
* C3 activates ITGB2.
* FGA/FGB/FGG activates ITGB2.
* FN1 activates the complex of ITGA8 + ITGB1.
* VTN activates the complex of ITGA8 + ITGB1.
* TNR/TNN/TNC activates the complex of ITGA8 + ITGB1.
* FBN1 activates ITGB1.
* SPP1 activates ITGB1.
* COMP group activates ITGB1.
* SPP1 activates the complex of ITGAV + ITGB1.
* VTN activates the complex of ITGAV + ITGB1.
* VTN activates the complex of ITGAV + ITGB3.
* FN1 activates the complex of ITGAV + ITGB3.
* VWF activates the complex of ITGAV + ITGB3.
* SPP1 activates the complex of ITGAV + ITGB3.
* COL1A2 group activates ITGB1.
* COL1A2 group activates the complex of ITGA11 + ITGB1.
* LAMC3 group activates the complex of ITGB1 + ITGA7.
* LAMC3 group activates the complex of ITGA6 + ITGB4.
* FN1 activates the complex of ITGA4 + ITGB7.
* FN1 activates the complex of ITGB1 + ITGA4.
* SPP1 activates the complex of ITGB1 + ITGA4.
* COMP group activates the complex of ITGB1 + ITGA4.
* MADCAM1 activates the complex of ITGA4 + ITGB7.
* VCAM1 activates the complex of ITGA4 + ITGB7.
* C3 activates ITGB2.
* FGA/FGB/FGG activates ITGB2.
* VCAM1 activates ITGB2.
* FGA/FGB/FGG activates ITGB2.
* The complex of NPNT + FREM2/FREM1 + FRAS1 activates the complex of ITGA8 + ITGB1.
* FN1 activates ITGB3.
* VWF activates ITGB3.
* COMP group activates ITGB3.
* FGA/FGB/FGG activates ITGB3.
* COMP group activates the complex of ITGAV + ITGB3.
* VTN activates the complex of ITGAV + ITGB5.
* IBSP activates the complex of ITGAV + ITGB5.
* SPP1 activates the complex of ITGAV + ITGB5.
* DMP1 activates the complex of ITGAV + ITGB3.
* FGA/FGB/FGG activates the complex of ITGAV + ITGB3.
* SPP1 activates the complex of ITGA4 + ITGB7.
* FN1 activates ITGB2.
* VTN activates ITGB3.
* FN1 activates the complex of ITGB6 + ITGAV.
* TNR/TNN/TNC activates the complex of ITGB6 + ITGAV.
* FN1 activates the complex of ITGB8 + ITGAV.
* CHAD group (LAMC3, CHAD, COL1A2, COL2A1, COL4A4, COL4A3, COL4A5, COL4A6, COL4A1, COL4A2, COL6A6, COL6A3, COL6A2, COL6A1, COL9A1, COL9A3, COMP, THBS4, THBS2, FREM2, FREM1, DMP1, FBN1, FGA, FGB, FGG, LAMB4, FN1, NPNT, LAMA1, LAMA2, TNR, TNN, TNC, IBSP, LAMA3, LAMA5, LAMA4, LAMB1, LAMB3, LAMC1, LAMC2, RELN, SPP1, THBS1, C3, VCAM1, VTN, VWF, FRAS1, MADCAM1, 110388398 [COL1A], 110387441 [COL9A], 110404947 [LAMB2], 110404948 [LAMB2], 110404211 [CDH1]) activates the complex of ITGB1 group (ITGB1, ITGB2, ITGB3, ITGB4, ITGB5, ITGB6, ITGB7, ITGB8) + ITGA11 group (ITGA11, ITGA6, ITGA1, ITGA2, ITGA4, ITGA7, ITGA9, ITGAV, ITGA8, 110388403 [ITGA3]).
* The complex of ITGB1 group + ITGA11 group activates FLNB, TLN1/TLN2, VCL, PXN, ACTN4/ACTN1, FERMT2/FERMT1, the complex of PARVB/PARVG/PARVA + LIMS2/LIMS1 + ILK, PTK2 and SRC.
* PXN activates ACTB/ACTG1/110403650 [ACTB_G1].
* VCL activates ACTB/ACTG1/110403650 [ACTB_G1].
* TLN1/TLN2 activates ACTB/ACTG1/110403650 [ACTB_G1].
* FLNB activates ACTB/ACTG1/110403650 [ACTB_G1].
* The complex of PARVB/PARVG/PARVA + LIMS2/LIMS1 + ILK activates ACTB/ACTG1/110403650 [ACTB_G1] and ARHGEF6.
* ARHGEF6 activates RAC1/RAC2/RAC3 and CDC42.
* CDC42 indirectly activates ACTB/ACTG1/110403650 [ACTB_G1].
* RAC1/RAC2/RAC3 indirectly activates ACTB/ACTG1/110403650 [ACTB_G1].
* ACTN4/ACTN1 activates ACTB/ACTG1/110403650 [ACTB_G1].
* SRC activates PIK3R2 group (PIK3R2, PIK3R1, PIK3R3, PIK3CB, PIK3CA, PIK3CD).
* PIK3R2 group indirectly activates AKT3/AKT1.
* AKT3/AKT1 activates MTOR by phosphorylation.
* PTK2 activates PIK3R2 group.
* ILK inhibits GSK3B by phosphorylation.
* ILK activates AKT3/AKT1 by phosphorylation.
* GSK3B inhibits CTNNB1 by phosphorylation.
* CTNNB1 indirectly activates CCND1/CCND2/CCND3.

[Genes]
* 110388398: collagen alpha-1(I) chain-like [K06236]
* COL1A2 (110394035): collagen alpha-2(I) chain [K06236]
* COL2A1 (110390877): collagen alpha-1(II) chain [K19719]
* COL4A4 (110398034): collagen alpha-4(IV) chain isoform X1 [K06237]
* COL4A3 (110398035): collagen alpha-3(IV) chain isoform X1 [K06237]
* COL4A5 (110403266): collagen alpha-5(IV) chain isoform X1 [K06237]
* COL4A6 (110403268): collagen alpha-6(IV) chain isoform X1 [K06237]
* COL4A1 (110407454): collagen alpha-1(IV) chain isoform X1 [K06237]
* COL4A2 (110407460): collagen alpha-2(IV) chain isoform X1 [K06237]
* COL6A6 (110394081): collagen alpha-6(VI) chain isoform X1 [K06238]
* COL6A3 (110399529): collagen alpha-3(VI) chain isoform X1 [K06238]
* COL6A2 (110399575): collagen alpha-2(VI) chain isoform X1 [K06238]
* COL6A1 (110400425): collagen alpha-1(VI) chain [K06238]
* 110387441: collagen alpha-2(IX) chain isoform X1 [K08131]
* COL9A1 (110396978): collagen alpha-1(IX) chain [K08131]
* COL9A3 (110408071): collagen alpha-3(IX) chain [K08131]
* LAMA1 (110393606): laminin subunit alpha-1 isoform X1 [K05637]
* LAMA2 (110396190): laminin subunit alpha-2 isoform X1 [K05637]
* LAMA3 (110393896): laminin subunit alpha-3 isoform X1 [K06240]
* LAMA5 (110408008): laminin subunit alpha-5 isoform X1 [K06240]
* LAMA4 (110395980): laminin subunit alpha-4 [K06241]
* LAMB1 (110392386): laminin subunit beta-1 [K05636]
* 110404947: laminin subunit beta-2-like isoform X1 [K06243]
* 110404948: laminin subunit beta-2-like [K06243]
* LAMB3 (110388297): laminin subunit beta-3 [K06244]
* LAMB4 (110392388): LOW QUALITY PROTEIN: laminin subunit beta-4 [K06245]
* LAMC1 (110402436): laminin subunit gamma-1 [K05635]
* LAMC2 (110402437): laminin subunit gamma-2 isoform X1 [K06246]
* LAMC3 (110406737): laminin subunit gamma-3 isoform X1 [K06247]
* ITGA1 (110389587): integrin alpha-1 [K06480]
* ITGB1 (110393676): integrin beta-1 isoform X1 [K05719]
* CHAD (110407333): chondroadherin [K06248]
* ITGA2 (110389638): integrin alpha-2 isoform X1 [K06481]
* ITGA11 (110403915): integrin alpha-11 isoform X1 [K06587]
* RELN (110392355): reelin isoform X1 [K06249; EC 3.4.21.-]
* THBS1 (110401369): thrombospondin-1 [K16857]
* COMP (110388912): cartilage oligomeric matrix protein isoform X1 [K04659]
* THBS4 (110390104): thrombospondin-4 isoform X1 [K04659]
* THBS2 (110396493): thrombospondin-2 isoform X1 [K04659]
* 110388403: integrin alpha-3-like [K06482]
* ITGA6 (110400360): integrin alpha-6 isoform X1 [K06485]
* ITGA7 (110391114): integrin alpha-7 [K06583]
* ITGB4 (110407291): integrin beta-4 isoform X1 [K06525]
* VCAM1 (110402429): vascular cell adhesion protein 1 isoform X1 [K06527]
* SPP1 (110398229): osteopontin [K06250]
* TNR (110402416): tenascin-R [K06252]
* TNN (110402417): tenascin-N [K06252]
* TNC (110406891): tenascin isoform X1 [K06252]
* ITGA9 (110393412): integrin alpha-9 [K06585]
* MADCAM1 (110388894): mucosal addressin cell adhesion molecule 1 [K06779]
* FN1 (110399842): fibronectin isoform X1 [K05717]
* ITGA4 (110399450): integrin alpha-4 isoform X1 [K06483]
* ITGB7 (110390876): integrin beta-7 [K06590]
* 110404211: cadherin-1 [K05689]
* ITGB2 (110399666): integrin beta-2 isoform X1 [K06464]
* C3 (110391242): complement C3 [K03990]
* FGA (110398719): fibrinogen alpha chain [K03903]
* FGB (110398152): fibrinogen beta chain isoform X1 [K03904]
* FGG (110398255): fibrinogen gamma chain [K03905]
* FBN1 (110403688): fibrillin-1 isoform X1 [K06825]
* VTN (110407581): vitronectin [K06251]
* NPNT (110398846): nephronectin isoform X1 [K06824]
* FRAS1 (110397959): extracellular matrix protein FRAS1 isoform X1 [K23379]
* FREM2 (110388231): FRAS1-related extracellular matrix protein 2 isoform X1 [K23380]
* FREM1 (110389892): FRAS1-related extracellular matrix protein 1 isoform X1 [K23380]
* ITGA8 (110394492): integrin alpha-8 [K06584]
* VWF (110397366): von Willebrand factor isoform X1 [K03900]
* ITGB3 (110388544): integrin beta-3 isoform X1 [K06493]
* ITGAV (110400462): integrin alpha-V [K06487]
* DMP1 (110398549): dentin matrix acidic phosphoprotein 1 isoform X1 [K23328]
* IBSP (110398859): bone sialoprotein 2 isoform X1 [K06253]
* ITGB5 (110400372): integrin beta-5 [K06588]
* ITGB6 (110399659): integrin beta-6 [K06589]
* ITGB8 (110393691): integrin beta-8 isoform X1 [K06591]
* FLNB (110404616): filamin-B isoform X1 [K27392]
* TLN1 (110389621): talin-1 isoform X1 [K06271]
* TLN2 (110403643): talin-2 isoform X1 [K06271]
* PXN (110406215): paxillin isoform X1 [K05760]
* VCL (110400515): vinculin isoform X1 [K05700]
* ACTN4 (110389118): alpha-actinin-4 [K05699]
* ACTN1 (110402069): alpha-actinin-1 isoform X1 [K05699]
* FERMT1 (110396083): fermitin family homolog 1 [K17082]
* FERMT2 (110401187): fermitin family homolog 2 isoform X1 [K17083]
* PARVB (110396865): beta-parvin isoform X1 [K06275]
* PARVG (110396882): gamma-parvin [K06275]
* PARVA (110401102): alpha-parvin isoform X1 [K06275]
* ILK (110391748): integrin-linked protein kinase [K06272; EC 2.7.11.1]
* LIMS2 (110397918): LIM and senescent cell antigen-like-containing domain protein 2 isoform X1 [K23354]
* LIMS1 (110407040): LIM and senescent cell antigen-like-containing domain protein 1 isoform X1 [K23354]
* 110403650: actin, cytoplasmic type 5 [K05692]
* ACTB (110406159): actin, cytoplasmic 1 [K05692]
* ACTG1 (110407139): actin, cytoplasmic 2 [K05692]
* ARHGEF6 (110403378): rho guanine nucleotide exchange factor 6 isoform X1 [K05729]
* RAC1 (110405694): ras-related C3 botulinum toxin substrate 1 isoform X1 [K04392]
* RAC2 (110393190): ras-related C3 botulinum toxin substrate 2 [K07860]
* RAC3 (110407289): ras-related C3 botulinum toxin substrate 3 isoform X1 [K07861]
* CDC42 (110408527): cell division control protein 42 homolog [K04393]
* GSK3B (110399222): glycogen synthase kinase-3 beta [K03083; EC 2.7.11.26]
* CTNNB1 (110395154): catenin beta-1 [K02105]
* CCND1 (110400907): G1/S-specific cyclin-D1 isoform X1 [K04503]
* CCND2 (110390646): G1/S-specific cyclin-D2 [K10151]
* CCND3 (110388224): G1/S-specific cyclin-D3 isoform X1 [K10152]
* AKT3 (110396620): RAC-gamma serine/threonine-protein kinase isoform X1 [K04456; EC 2.7.11.1]
* AKT1 (110400745): RAC-alpha serine/threonine-protein kinase [K04456; EC 2.7.11.1]
* MTOR (110408585): serine/threonine-protein kinase mTOR [K07203; EC 2.7.11.1]
* PTK2 (110393818): focal adhesion kinase 1 isoform X1 [K05725; EC 2.7.10.2]
* SRC (110408003): proto-oncogene tyrosine-protein kinase Src [K05704; EC 2.7.10.2]
* PIK3CB (110397252): phosphatidylinositol 4,5-bisphosphate 3-kinase catalytic subunit beta isoform [K00922; EC 2.7.1.153]
* PIK3CA (110398160): phosphatidylinositol 4,5-bisphosphate 3-kinase catalytic subunit alpha isoform [K00922; EC 2.7.1.153]
* PIK3CD (110408755): phosphatidylinositol 4,5-bisphosphate 3-kinase catalytic subunit delta isoform [K00922; EC 2.7.1.153]
* PIK3R2 (110388756): phosphatidylinositol 3-kinase regulatory subunit beta [K02649]
* PIK3R1 (110389564): phosphatidylinositol 3-kinase regulatory subunit alpha isoform X1 [K02649]
* PIK3R3 (110402756): phosphatidylinositol 3-kinase regulatory subunit gamma [K02649]
* EGF (110399042): pro-epidermal growth factor [K04357]
* PDGFA (110405632): platelet-derived growth factor subunit [K04359]
* PDGFB (110392622): platelet-derived growth factor subunit [K17386]
* VEGFA (110395890): vascular endothelial growth factor [K05448]
* PGF (110401232): placenta growth factor isoform X1 [K16859]
* VEGFC (110398494): vascular endothelial growth factor [K05449]
